Organism: Marinomonas pollencensis. Proteins placed by automatic annotation (unreviewed entries).

Sub-pathway: UDP-N-acetyl-alpha-D-glucosamine from N-acetyl-alpha-D-glucosamine 1-phosphate
Step 1 of 1: UDP-N-acetylglucosamine diphosphorylase (EC 2.7.7.23); glucosamine-1-phosphate N-acetyltransferase (EC 2.3.1.157). Genes: glmU (DFP81_12122, A0A3E0D799)
  N-acetyl-alpha-D-glucosamine 1-phosphate + UTP + H(+) = UDP-N-acetyl-alpha-D-glucosamine + diphosphate [RHEA:13509]
  alpha-D-glucosamine 1-phosphate + acetyl-CoA = N-acetyl-alpha-D-glucosamine 1-phosphate + CoA + H(+) [RHEA:13725]

Pathway: UDP-N-acetyl-alpha-D-glucosamine biosynthesis (nucleotide-sugar biosynthesis) in Marinomonas pollencensis.
